Organism: Amborella trichopoda
Source: PlantRegMap (part 12 of 14)
Method: promoter scan with the factor's binding motif, no further support

Genes with the motif in their promoter, continued:
evm_27.TU.AmTr_v1.0_scaffold00192.1 evm_27.TU.AmTr_v1.0_scaffold00057.224 evm_27.TU.AmTr_v1.0_scaffold00095.21 evm_27.TU.AmTr_v1.0_scaffold00069.52 evm_27.TU.AmTr_v1.0_scaffold00059.17 evm_27.TU.AmTr_v1.0_scaffold00092.123 evm_27.TU.AmTr_v1.0_scaffold00039.154 evm_27.TU.AmTr_v1.0_scaffold00057.175 evm_27.TU.AmTr_v1.0_scaffold00016.10 evm_27.TU.AmTr_v1.0_scaffold00140.57 evm_27.TU.AmTr_v1.0_scaffold00107.15 evm_27.TU.AmTr_v1.0_scaffold00033.47 evm_27.TU.AmTr_v1.0_scaffold00071.128 evm_27.TU.AmTr_v1.0_scaffold00040.133 evm_27.TU.AmTr_v1.0_scaffold00087.28 evm_27.TU.AmTr_v1.0_scaffold00157.36 evm_27.TU.AmTr_v1.0_scaffold00029.343 evm_27.TU.AmTr_v1.0_scaffold00038.230 evm_27.TU.AmTr_v1.0_scaffold00069.123 evm_27.TU.AmTr_v1.0_scaffold00109.51 evm_27.TU.AmTr_v1.0_scaffold00029.325 evm_27.TU.AmTr_v1.0_scaffold00040.98 evm_27.TU.AmTr_v1.0_scaffold00072.101 evm_27.TU.AmTr_v1.0_scaffold00066.195 evm_27.TU.AmTr_v1.0_scaffold00010.307
evm_27.TU.AmTr_v1.0_scaffold00029.259 evm_27.TU.AmTr_v1.0_scaffold00105.6 evm_27.TU.AmTr_v1.0_scaffold00069.160 evm_27.TU.AmTr_v1.0_scaffold00109.23 evm_27.TU.AmTr_v1.0_scaffold00068.7 evm_27.TU.AmTr_v1.0_scaffold00001.160 evm_27.TU.AmTr_v1.0_scaffold00001.551 evm_27.TU.AmTr_v1.0_scaffold00009.105 evm_27.TU.AmTr_v1.0_scaffold00025.391 evm_27.TU.AmTr_v1.0_scaffold00024.136 evm_27.TU.AmTr_v1.0_scaffold00138.53 evm_27.TU.AmTr_v1.0_scaffold00089.20 evm_27.TU.AmTr_v1.0_scaffold00010.93 evm_27.TU.AmTr_v1.0_scaffold00072.55 evm_27.TU.AmTr_v1.0_scaffold00041.111 evm_27.TU.AmTr_v1.0_scaffold00110.53 evm_27.TU.AmTr_v1.0_scaffold00029.444 evm_27.TU.AmTr_v1.0_scaffold00017.218 evm_27.TU.AmTr_v1.0_scaffold00057.292 evm_27.TU.AmTr_v1.0_scaffold00016.273 evm_27.TU.AmTr_v1.0_scaffold00025.114 evm_27.TU.AmTr_v1.0_scaffold00032.273 evm_27.TU.AmTr_v1.0_scaffold00052.4 evm_27.TU.AmTr_v1.0_scaffold00010.460 evm_27.TU.AmTr_v1.0_scaffold00013.180
evm_27.TU.AmTr_v1.0_scaffold00007.333 evm_27.TU.AmTr_v1.0_scaffold00059.248 evm_27.TU.AmTr_v1.0_scaffold00013.214 evm_27.TU.AmTr_v1.0_scaffold00053.30 evm_27.TU.AmTr_v1.0_scaffold00081.74 evm_27.TU.AmTr_v1.0_scaffold00106.119 evm_27.TU.AmTr_v1.0_scaffold00005.13 evm_27.TU.AmTr_v1.0_scaffold00057.117 evm_27.TU.AmTr_v1.0_scaffold00016.200 evm_27.TU.AmTr_v1.0_scaffold00036.15 evm_27.TU.AmTr_v1.0_scaffold00025.393 evm_27.TU.AmTr_v1.0_scaffold00009.278 evm_27.TU.AmTr_v1.0_scaffold00028.13 evm_27.TU.AmTr_v1.0_scaffold00044.80 evm_27.TU.AmTr_v1.0_scaffold00038.71 evm_27.TU.AmTr_v1.0_scaffold00095.120 evm_27.TU.AmTr_v1.0_scaffold00012.20 evm_27.TU.AmTr_v1.0_scaffold00053.49 evm_27.TU.AmTr_v1.0_scaffold02769.1 evm_27.TU.AmTr_v1.0_scaffold00039.107 evm_27.TU.AmTr_v1.0_scaffold00151.13 evm_27.TU.AmTr_v1.0_scaffold00013.230 evm_27.TU.AmTr_v1.0_scaffold00108.17 evm_27.TU.AmTr_v1.0_scaffold00101.6 evm_27.TU.AmTr_v1.0_scaffold00002.243
evm_27.TU.AmTr_v1.0_scaffold00113.30 evm_27.TU.AmTr_v1.0_scaffold00110.119 evm_27.TU.AmTr_v1.0_scaffold00009.173 evm_27.TU.AmTr_v1.0_scaffold00029.223 evm_27.TU.AmTr_v1.0_scaffold00002.273 evm_27.TU.AmTr_v1.0_scaffold00147.20 evm_27.TU.AmTr_v1.0_scaffold00085.15 evm_27.TU.AmTr_v1.0_scaffold00133.47 evm_27.TU.AmTr_v1.0_scaffold00119.82 evm_27.TU.AmTr_v1.0_scaffold00062.149 evm_27.TU.AmTr_v1.0_scaffold00068.149 evm_27.TU.AmTr_v1.0_scaffold00010.46 evm_27.TU.AmTr_v1.0_scaffold00099.134 evm_27.TU.AmTr_v1.0_scaffold00045.43 evm_27.TU.AmTr_v1.0_scaffold00005.43 evm_27.TU.AmTr_v1.0_scaffold00020.74 evm_27.TU.AmTr_v1.0_scaffold00004.131 evm_27.TU.AmTr_v1.0_scaffold00065.183 evm_27.TU.AmTr_v1.0_scaffold00008.2 evm_27.TU.AmTr_v1.0_scaffold00078.79 evm_27.TU.AmTr_v1.0_scaffold00049.39 evm_27.TU.AmTr_v1.0_scaffold00071.111 evm_27.TU.AmTr_v1.0_scaffold00067.129 evm_27.TU.AmTr_v1.0_scaffold00078.177 evm_27.TU.AmTr_v1.0_scaffold00025.102
evm_27.TU.AmTr_v1.0_scaffold00038.210 evm_27.TU.AmTr_v1.0_scaffold00082.42 evm_27.TU.AmTr_v1.0_scaffold00069.156 evm_27.TU.AmTr_v1.0_scaffold00106.128 evm_27.TU.AmTr_v1.0_scaffold00055.91 evm_27.TU.AmTr_v1.0_scaffold00002.380 evm_27.TU.AmTr_v1.0_scaffold00013.226 evm_27.TU.AmTr_v1.0_scaffold00057.39 evm_27.TU.AmTr_v1.0_scaffold00300.1 evm_27.TU.AmTr_v1.0_scaffold00130.19 evm_27.TU.AmTr_v1.0_scaffold00007.62 evm_27.TU.AmTr_v1.0_scaffold00057.38 evm_27.TU.AmTr_v1.0_scaffold00030.229 evm_27.TU.AmTr_v1.0_scaffold00037.159 evm_27.TU.AmTr_v1.0_scaffold00157.6 evm_27.TU.AmTr_v1.0_scaffold00113.9 evm_27.TU.AmTr_v1.0_scaffold00067.31 evm_27.TU.AmTr_v1.0_scaffold00014.24 evm_27.TU.AmTr_v1.0_scaffold00022.99 evm_27.TU.AmTr_v1.0_scaffold00003.136 evm_27.TU.AmTr_v1.0_scaffold00097.56 evm_27.TU.AmTr_v1.0_scaffold00012.15 evm_27.TU.AmTr_v1.0_scaffold00102.14 evm_27.TU.AmTr_v1.0_scaffold00056.233 evm_27.TU.AmTr_v1.0_scaffold00076.60
evm_27.TU.AmTr_v1.0_scaffold00059.148 evm_27.TU.AmTr_v1.0_scaffold00089.106 evm_27.TU.AmTr_v1.0_scaffold00075.35 evm_27.TU.AmTr_v1.0_scaffold00037.83 evm_27.TU.AmTr_v1.0_scaffold00141.33 evm_27.TU.AmTr_v1.0_scaffold00559.1 evm_27.TU.AmTr_v1.0_scaffold00181.1 evm_27.TU.AmTr_v1.0_scaffold00066.97 evm_27.TU.AmTr_v1.0_scaffold00110.51 evm_27.TU.AmTr_v1.0_scaffold00001.143 evm_27.TU.AmTr_v1.0_scaffold00032.169 evm_27.TU.AmTr_v1.0_scaffold00008.92 evm_27.TU.AmTr_v1.0_scaffold00022.396 evm_27.TU.AmTr_v1.0_scaffold00001.577 evm_27.TU.AmTr_v1.0_scaffold03138.1 evm_27.TU.AmTr_v1.0_scaffold00020.20 evm_27.TU.AmTr_v1.0_scaffold00077.119 evm_27.TU.AmTr_v1.0_scaffold00005.168 evm_27.TU.AmTr_v1.0_scaffold00019.106 evm_27.TU.AmTr_v1.0_scaffold00025.389 evm_27.TU.AmTr_v1.0_scaffold00029.173 evm_27.TU.AmTr_v1.0_scaffold00045.331 evm_27.TU.AmTr_v1.0_scaffold00012.154 evm_27.TU.AmTr_v1.0_scaffold00010.338 evm_27.TU.AmTr_v1.0_scaffold00004.49
evm_27.TU.AmTr_v1.0_scaffold00008.235 evm_27.TU.AmTr_v1.0_scaffold00006.91 evm_27.TU.AmTr_v1.0_scaffold00096.106 evm_27.TU.AmTr_v1.0_scaffold00163.12 evm_27.TU.AmTr_v1.0_scaffold00002.635 evm_27.TU.AmTr_v1.0_scaffold00030.78 evm_27.TU.AmTr_v1.0_scaffold00077.187 evm_27.TU.AmTr_v1.0_scaffold00106.85 evm_27.TU.AmTr_v1.0_scaffold00148.71 evm_27.TU.AmTr_v1.0_scaffold00060.14 evm_27.TU.AmTr_v1.0_scaffold00010.164 evm_27.TU.AmTr_v1.0_scaffold00002.168 evm_27.TU.AmTr_v1.0_scaffold00078.157 evm_27.TU.AmTr_v1.0_scaffold00083.40 evm_27.TU.AmTr_v1.0_scaffold00146.48 evm_27.TU.AmTr_v1.0_scaffold00140.27 evm_27.TU.AmTr_v1.0_scaffold00057.135 evm_27.TU.AmTr_v1.0_scaffold00088.153 evm_27.TU.AmTr_v1.0_scaffold00106.61 evm_27.TU.AmTr_v1.0_scaffold00057.184 evm_27.TU.AmTr_v1.0_scaffold00048.216 evm_27.TU.AmTr_v1.0_scaffold00068.115 evm_27.TU.AmTr_v1.0_scaffold00078.135 evm_27.TU.AmTr_v1.0_scaffold00130.57 evm_27.TU.AmTr_v1.0_scaffold00065.164
evm_27.TU.AmTr_v1.0_scaffold00004.160 evm_27.TU.AmTr_v1.0_scaffold00044.32 evm_27.TU.AmTr_v1.0_scaffold00160.12 evm_27.TU.AmTr_v1.0_scaffold00008.164 evm_27.TU.AmTr_v1.0_scaffold00197.12 evm_27.TU.AmTr_v1.0_scaffold00071.215 evm_27.TU.AmTr_v1.0_scaffold00182.13 evm_27.TU.AmTr_v1.0_scaffold00189.3 evm_27.TU.AmTr_v1.0_scaffold00001.123 evm_27.TU.AmTr_v1.0_scaffold00106.130 evm_27.TU.AmTr_v1.0_scaffold04853.1 evm_27.TU.AmTr_v1.0_scaffold00011.221 evm_27.TU.AmTr_v1.0_scaffold00035.60 evm_27.TU.AmTr_v1.0_scaffold00203.3 evm_27.TU.AmTr_v1.0_scaffold00075.45 evm_27.TU.AmTr_v1.0_scaffold00024.68 evm_27.TU.AmTr_v1.0_scaffold00082.1 evm_27.TU.AmTr_v1.0_scaffold00069.86 evm_27.TU.AmTr_v1.0_scaffold00024.36 evm_27.TU.AmTr_v1.0_scaffold00002.618 evm_27.TU.AmTr_v1.0_scaffold00016.333 evm_27.TU.AmTr_v1.0_scaffold00003.118 evm_27.TU.AmTr_v1.0_scaffold00110.61 evm_27.TU.AmTr_v1.0_scaffold00012.12 evm_27.TU.AmTr_v1.0_scaffold00164.37
evm_27.TU.AmTr_v1.0_scaffold05413.1 evm_27.TU.AmTr_v1.0_scaffold00092.69 evm_27.TU.AmTr_v1.0_scaffold00068.93 evm_27.TU.AmTr_v1.0_scaffold00022.261 evm_27.TU.AmTr_v1.0_scaffold00049.181 evm_27.TU.AmTr_v1.0_scaffold00002.67 evm_27.TU.AmTr_v1.0_scaffold00067.72 evm_27.TU.AmTr_v1.0_scaffold00114.59 evm_27.TU.AmTr_v1.0_scaffold00144.32 evm_27.TU.AmTr_v1.0_scaffold00009.187 evm_27.TU.AmTr_v1.0_scaffold00040.232 evm_27.TU.AmTr_v1.0_scaffold00025.305 evm_27.TU.AmTr_v1.0_scaffold00020.15 evm_27.TU.AmTr_v1.0_scaffold00131.62 evm_27.TU.AmTr_v1.0_scaffold00013.48 evm_27.TU.AmTr_v1.0_scaffold00012.103 evm_27.TU.AmTr_v1.0_scaffold00084.24 evm_27.TU.AmTr_v1.0_scaffold00484.1 evm_27.TU.AmTr_v1.0_scaffold01536.1 evm_27.TU.AmTr_v1.0_scaffold00026.29 evm_27.TU.AmTr_v1.0_scaffold00019.245 evm_27.TU.AmTr_v1.0_scaffold00175.20 evm_27.TU.AmTr_v1.0_scaffold00049.113 evm_27.TU.AmTr_v1.0_scaffold00061.96 evm_27.TU.AmTr_v1.0_scaffold00002.494
evm_27.TU.AmTr_v1.0_scaffold00144.54 evm_27.TU.AmTr_v1.0_scaffold00136.56 evm_27.TU.AmTr_v1.0_scaffold00060.145 evm_27.TU.AmTr_v1.0_scaffold00068.179 evm_27.TU.AmTr_v1.0_scaffold00001.572 evm_27.TU.AmTr_v1.0_scaffold00100.10 evm_27.TU.AmTr_v1.0_scaffold00007.129 evm_27.TU.AmTr_v1.0_scaffold00002.501 evm_27.TU.AmTr_v1.0_scaffold00077.226 evm_27.TU.AmTr_v1.0_scaffold00002.134 evm_27.TU.AmTr_v1.0_scaffold00114.23 evm_27.TU.AmTr_v1.0_scaffold00007.215 evm_27.TU.AmTr_v1.0_scaffold00025.260 evm_27.TU.AmTr_v1.0_scaffold00009.119 evm_27.TU.AmTr_v1.0_scaffold00090.5 evm_27.TU.AmTr_v1.0_scaffold00046.70 evm_27.TU.AmTr_v1.0_scaffold00134.3 evm_27.TU.AmTr_v1.0_scaffold00168.24 evm_27.TU.AmTr_v1.0_scaffold00022.109 evm_27.TU.AmTr_v1.0_scaffold00045.2 evm_27.TU.AmTr_v1.0_scaffold00066.39 evm_27.TU.AmTr_v1.0_scaffold00002.101 evm_27.TU.AmTr_v1.0_scaffold00003.128 evm_27.TU.AmTr_v1.0_scaffold00059.53 evm_27.TU.AmTr_v1.0_scaffold00021.156
evm_27.TU.AmTr_v1.0_scaffold00021.106 evm_27.TU.AmTr_v1.0_scaffold00064.100 evm_27.TU.AmTr_v1.0_scaffold00065.28 evm_27.TU.AmTr_v1.0_scaffold00062.217 evm_27.TU.AmTr_v1.0_scaffold00062.15 evm_27.TU.AmTr_v1.0_scaffold00010.58 evm_27.TU.AmTr_v1.0_scaffold00013.188 evm_27.TU.AmTr_v1.0_scaffold00049.16 evm_27.TU.AmTr_v1.0_scaffold00037.155 evm_27.TU.AmTr_v1.0_scaffold00111.98 evm_27.TU.AmTr_v1.0_scaffold00068.141 evm_27.TU.AmTr_v1.0_scaffold00148.25 evm_27.TU.AmTr_v1.0_scaffold00055.171 evm_27.TU.AmTr_v1.0_scaffold00065.22 evm_27.TU.AmTr_v1.0_scaffold00029.9 evm_27.TU.AmTr_v1.0_scaffold00161.30 evm_27.TU.AmTr_v1.0_scaffold00024.233 evm_27.TU.AmTr_v1.0_scaffold00037.113 evm_27.TU.AmTr_v1.0_scaffold00001.527 evm_27.TU.AmTr_v1.0_scaffold00032.106 evm_27.TU.AmTr_v1.0_scaffold00006.151 evm_27.TU.AmTr_v1.0_scaffold00183.14 evm_27.TU.AmTr_v1.0_scaffold00009.197 evm_27.TU.AmTr_v1.0_scaffold00036.76 evm_27.TU.AmTr_v1.0_scaffold00077.129
evm_27.TU.AmTr_v1.0_scaffold00010.537 evm_27.TU.AmTr_v1.0_scaffold00085.109 evm_27.TU.AmTr_v1.0_scaffold00017.26 evm_27.TU.AmTr_v1.0_scaffold00088.113 evm_27.TU.AmTr_v1.0_scaffold00025.318 evm_27.TU.AmTr_v1.0_scaffold00019.432 evm_27.TU.AmTr_v1.0_scaffold00036.193 evm_27.TU.AmTr_v1.0_scaffold00006.136 evm_27.TU.AmTr_v1.0_scaffold00092.143 evm_27.TU.AmTr_v1.0_scaffold00049.276 evm_27.TU.AmTr_v1.0_scaffold00173.16 evm_27.TU.AmTr_v1.0_scaffold00076.86 evm_27.TU.AmTr_v1.0_scaffold00059.82 evm_27.TU.AmTr_v1.0_scaffold00027.152 evm_27.TU.AmTr_v1.0_scaffold00040.140 evm_27.TU.AmTr_v1.0_scaffold00036.14 evm_27.TU.AmTr_v1.0_scaffold00105.12 evm_27.TU.AmTr_v1.0_scaffold00019.416 evm_27.TU.AmTr_v1.0_scaffold00104.1 evm_27.TU.AmTr_v1.0_scaffold00045.157 evm_27.TU.AmTr_v1.0_scaffold00007.112 evm_27.TU.AmTr_v1.0_scaffold00002.239 evm_27.TU.AmTr_v1.0_scaffold00040.200 evm_27.TU.AmTr_v1.0_scaffold00012.239 evm_27.TU.AmTr_v1.0_scaffold00159.32
evm_27.TU.AmTr_v1.0_scaffold00071.145 evm_27.TU.AmTr_v1.0_scaffold00004.98 evm_27.TU.AmTr_v1.0_scaffold00025.129 evm_27.TU.AmTr_v1.0_scaffold00110.14 evm_27.TU.AmTr_v1.0_scaffold00099.52 evm_27.TU.AmTr_v1.0_scaffold00109.56 evm_27.TU.AmTr_v1.0_scaffold00012.260 evm_27.TU.AmTr_v1.0_scaffold00036.156 evm_27.TU.AmTr_v1.0_scaffold00005.114 evm_27.TU.AmTr_v1.0_scaffold00010.254 evm_27.TU.AmTr_v1.0_scaffold00076.50 evm_27.TU.AmTr_v1.0_scaffold00019.358 evm_27.TU.AmTr_v1.0_scaffold00209.7 evm_27.TU.AmTr_v1.0_scaffold00146.4 evm_27.TU.AmTr_v1.0_scaffold00029.279 evm_27.TU.AmTr_v1.0_scaffold00016.365 evm_27.TU.AmTr_v1.0_scaffold00058.84 evm_27.TU.AmTr_v1.0_scaffold00025.185 evm_27.TU.AmTr_v1.0_scaffold00085.71 evm_27.TU.AmTr_v1.0_scaffold00051.41 evm_27.TU.AmTr_v1.0_scaffold00037.128 evm_27.TU.AmTr_v1.0_scaffold00102.48 evm_27.TU.AmTr_v1.0_scaffold00039.227 evm_27.TU.AmTr_v1.0_scaffold00109.98 evm_27.TU.AmTr_v1.0_scaffold00012.141
evm_27.TU.AmTr_v1.0_scaffold00038.58 evm_27.TU.AmTr_v1.0_scaffold00021.244 evm_27.TU.AmTr_v1.0_scaffold00024.158 evm_27.TU.AmTr_v1.0_scaffold00067.213 evm_27.TU.AmTr_v1.0_scaffold00135.14 evm_27.TU.AmTr_v1.0_scaffold00059.131 evm_27.TU.AmTr_v1.0_scaffold00048.12 evm_27.TU.AmTr_v1.0_scaffold00059.66 evm_27.TU.AmTr_v1.0_scaffold00012.376 evm_27.TU.AmTr_v1.0_scaffold00107.4 evm_27.TU.AmTr_v1.0_scaffold00011.82 evm_27.TU.AmTr_v1.0_scaffold00040.185 evm_27.TU.AmTr_v1.0_scaffold00016.117 evm_27.TU.AmTr_v1.0_scaffold00078.96 evm_27.TU.AmTr_v1.0_scaffold00021.109 evm_27.TU.AmTr_v1.0_scaffold00058.141 evm_27.TU.AmTr_v1.0_scaffold00012.367 evm_27.TU.AmTr_v1.0_scaffold00019.440 evm_27.TU.AmTr_v1.0_scaffold00111.67 evm_27.TU.AmTr_v1.0_scaffold00065.185 evm_27.TU.AmTr_v1.0_scaffold00076.2 evm_27.TU.AmTr_v1.0_scaffold00044.235 evm_27.TU.AmTr_v1.0_scaffold00009.391 evm_27.TU.AmTr_v1.0_scaffold00023.147 evm_27.TU.AmTr_v1.0_scaffold00163.22
evm_27.TU.AmTr_v1.0_scaffold00092.38 evm_27.TU.AmTr_v1.0_scaffold00170.20 evm_27.TU.AmTr_v1.0_scaffold00021.92 evm_27.TU.AmTr_v1.0_scaffold00006.101 evm_27.TU.AmTr_v1.0_scaffold00136.13 evm_27.TU.AmTr_v1.0_scaffold00005.63 evm_27.TU.AmTr_v1.0_scaffold00012.360 evm_27.TU.AmTr_v1.0_scaffold00023.61 evm_27.TU.AmTr_v1.0_scaffold00013.95 evm_27.TU.AmTr_v1.0_scaffold00006.63 evm_27.TU.AmTr_v1.0_scaffold00029.281 evm_27.TU.AmTr_v1.0_scaffold00008.115 evm_27.TU.AmTr_v1.0_scaffold00054.84 evm_27.TU.AmTr_v1.0_scaffold00099.43 evm_27.TU.AmTr_v1.0_scaffold00001.20 evm_27.TU.AmTr_v1.0_scaffold00029.134 evm_27.TU.AmTr_v1.0_scaffold00095.118 evm_27.TU.AmTr_v1.0_scaffold00069.175 evm_27.TU.AmTr_v1.0_scaffold00109.33 evm_27.TU.AmTr_v1.0_scaffold00047.99 evm_27.TU.AmTr_v1.0_scaffold00033.240 evm_27.TU.AmTr_v1.0_scaffold00034.121 evm_27.TU.AmTr_v1.0_scaffold00122.53 evm_27.TU.AmTr_v1.0_scaffold00134.19 evm_27.TU.AmTr_v1.0_scaffold00012.127
evm_27.TU.AmTr_v1.0_scaffold00025.88 evm_27.TU.AmTr_v1.0_scaffold00064.78 evm_27.TU.AmTr_v1.0_scaffold00017.8 evm_27.TU.AmTr_v1.0_scaffold00013.182 evm_27.TU.AmTr_v1.0_scaffold00012.270 evm_27.TU.AmTr_v1.0_scaffold00015.36 evm_27.TU.AmTr_v1.0_scaffold00010.135 evm_27.TU.AmTr_v1.0_scaffold00056.205 evm_27.TU.AmTr_v1.0_scaffold00022.327 evm_27.TU.AmTr_v1.0_scaffold00055.87 evm_27.TU.AmTr_v1.0_scaffold00076.44 evm_27.TU.AmTr_v1.0_scaffold00059.238 evm_27.TU.AmTr_v1.0_scaffold00045.119 evm_27.TU.AmTr_v1.0_scaffold00024.305 evm_27.TU.AmTr_v1.0_scaffold00016.233 evm_27.TU.AmTr_v1.0_scaffold00107.17 evm_27.TU.AmTr_v1.0_scaffold00119.43 evm_27.TU.AmTr_v1.0_scaffold00005.112 evm_27.TU.AmTr_v1.0_scaffold00051.74 evm_27.TU.AmTr_v1.0_scaffold00014.72 evm_27.TU.AmTr_v1.0_scaffold00108.39 evm_27.TU.AmTr_v1.0_scaffold00090.87 evm_27.TU.AmTr_v1.0_scaffold00100.53 evm_27.TU.AmTr_v1.0_scaffold00522.1 evm_27.TU.AmTr_v1.0_scaffold00094.13
evm_27.TU.AmTr_v1.0_scaffold00097.40 evm_27.TU.AmTr_v1.0_scaffold00004.75 evm_27.TU.AmTr_v1.0_scaffold00023.155 evm_27.TU.AmTr_v1.0_scaffold00026.102 evm_27.TU.AmTr_v1.0_scaffold00024.349 evm_27.TU.AmTr_v1.0_scaffold00001.332 evm_27.TU.AmTr_v1.0_scaffold00002.117 evm_27.TU.AmTr_v1.0_scaffold00025.365 evm_27.TU.AmTr_v1.0_scaffold00110.13 evm_27.TU.AmTr_v1.0_scaffold00019.112 evm_27.TU.AmTr_v1.0_scaffold00045.332 evm_27.TU.AmTr_v1.0_scaffold00072.130 evm_27.TU.AmTr_v1.0_scaffold00037.156 evm_27.TU.AmTr_v1.0_scaffold00077.30 evm_27.TU.AmTr_v1.0_scaffold00006.222 evm_27.TU.AmTr_v1.0_scaffold00137.24 evm_27.TU.AmTr_v1.0_scaffold00088.4 evm_27.TU.AmTr_v1.0_scaffold00017.104 evm_27.TU.AmTr_v1.0_scaffold00023.184 evm_27.TU.AmTr_v1.0_scaffold00057.103 evm_27.TU.AmTr_v1.0_scaffold00148.10 evm_27.TU.AmTr_v1.0_scaffold00071.127 evm_27.TU.AmTr_v1.0_scaffold00011.212 evm_27.TU.AmTr_v1.0_scaffold00059.9 evm_27.TU.AmTr_v1.0_scaffold00019.429
evm_27.TU.AmTr_v1.0_scaffold00039.189 evm_27.TU.AmTr_v1.0_scaffold00023.170 evm_27.TU.AmTr_v1.0_scaffold00175.23 evm_27.TU.AmTr_v1.0_scaffold00023.118 evm_27.TU.AmTr_v1.0_scaffold00033.74 evm_27.TU.AmTr_v1.0_scaffold00086.70 evm_27.TU.AmTr_v1.0_scaffold00007.385 evm_27.TU.AmTr_v1.0_scaffold00064.56 evm_27.TU.AmTr_v1.0_scaffold00010.246 evm_27.TU.AmTr_v1.0_scaffold00068.157 evm_27.TU.AmTr_v1.0_scaffold00147.47 evm_27.TU.AmTr_v1.0_scaffold00068.127 evm_27.TU.AmTr_v1.0_scaffold00062.187 evm_27.TU.AmTr_v1.0_scaffold00128.20 evm_27.TU.AmTr_v1.0_scaffold00103.95 evm_27.TU.AmTr_v1.0_scaffold00111.80 evm_27.TU.AmTr_v1.0_scaffold00082.17 evm_27.TU.AmTr_v1.0_scaffold00235.8 evm_27.TU.AmTr_v1.0_scaffold00109.12 evm_27.TU.AmTr_v1.0_scaffold00001.432 evm_27.TU.AmTr_v1.0_scaffold00046.3 evm_27.TU.AmTr_v1.0_scaffold00065.160 evm_27.TU.AmTr_v1.0_scaffold00065.154 evm_27.TU.AmTr_v1.0_scaffold00060.82 evm_27.TU.AmTr_v1.0_scaffold00022.332
evm_27.TU.AmTr_v1.0_scaffold00060.8 evm_27.TU.AmTr_v1.0_scaffold00077.112 evm_27.TU.AmTr_v1.0_scaffold00057.27 evm_27.TU.AmTr_v1.0_scaffold00061.261 evm_27.TU.AmTr_v1.0_scaffold00010.378 evm_27.TU.AmTr_v1.0_scaffold00058.34 evm_27.TU.AmTr_v1.0_scaffold00175.10 evm_27.TU.AmTr_v1.0_scaffold00001.325 evm_27.TU.AmTr_v1.0_scaffold00019.461 evm_27.TU.AmTr_v1.0_scaffold00101.8 evm_27.TU.AmTr_v1.0_scaffold00240.2 evm_27.TU.AmTr_v1.0_scaffold00031.82 evm_27.TU.AmTr_v1.0_scaffold00075.49 evm_27.TU.AmTr_v1.0_scaffold00073.18 evm_27.TU.AmTr_v1.0_scaffold00135.38 evm_27.TU.AmTr_v1.0_scaffold00002.409 evm_27.TU.AmTr_v1.0_scaffold00016.146 evm_27.TU.AmTr_v1.0_scaffold00183.24 evm_27.TU.AmTr_v1.0_scaffold00044.232 evm_27.TU.AmTr_v1.0_scaffold00062.188 evm_27.TU.AmTr_v1.0_scaffold00002.474 evm_27.TU.AmTr_v1.0_scaffold00164.34 evm_27.TU.AmTr_v1.0_scaffold00010.485 evm_27.TU.AmTr_v1.0_scaffold00017.123 evm_27.TU.AmTr_v1.0_scaffold00066.274
evm_27.TU.AmTr_v1.0_scaffold00025.172 evm_27.TU.AmTr_v1.0_scaffold00066.270 evm_27.TU.AmTr_v1.0_scaffold00006.16 evm_27.TU.AmTr_v1.0_scaffold00166.43 evm_27.TU.AmTr_v1.0_scaffold00016.223 evm_27.TU.AmTr_v1.0_scaffold00022.329 evm_27.TU.AmTr_v1.0_scaffold00150.7 evm_27.TU.AmTr_v1.0_scaffold00016.249 evm_27.TU.AmTr_v1.0_scaffold00106.5 evm_27.TU.AmTr_v1.0_scaffold00125.4 evm_27.TU.AmTr_v1.0_scaffold00032.86 evm_27.TU.AmTr_v1.0_scaffold00019.415 evm_27.TU.AmTr_v1.0_scaffold00019.119 evm_27.TU.AmTr_v1.0_scaffold00007.173 evm_27.TU.AmTr_v1.0_scaffold00062.48 evm_27.TU.AmTr_v1.0_scaffold00029.178 evm_27.TU.AmTr_v1.0_scaffold00070.47 evm_27.TU.AmTr_v1.0_scaffold00044.234 evm_27.TU.AmTr_v1.0_scaffold00041.35 evm_27.TU.AmTr_v1.0_scaffold00032.110 evm_27.TU.AmTr_v1.0_scaffold00145.32 evm_27.TU.AmTr_v1.0_scaffold00003.145 evm_27.TU.AmTr_v1.0_scaffold00148.70 evm_27.TU.AmTr_v1.0_scaffold00020.73 evm_27.TU.AmTr_v1.0_scaffold00079.72
evm_27.TU.AmTr_v1.0_scaffold00160.31 evm_27.TU.AmTr_v1.0_scaffold00002.263 evm_27.TU.AmTr_v1.0_scaffold00074.58 evm_27.TU.AmTr_v1.0_scaffold00011.216 evm_27.TU.AmTr_v1.0_scaffold00005.132 evm_27.TU.AmTr_v1.0_scaffold00007.363 evm_27.TU.AmTr_v1.0_scaffold00042.30 evm_27.TU.AmTr_v1.0_scaffold00044.59 evm_27.TU.AmTr_v1.0_scaffold00019.158 evm_27.TU.AmTr_v1.0_scaffold00148.4 evm_27.TU.AmTr_v1.0_scaffold00077.106 evm_27.TU.AmTr_v1.0_scaffold00022.355 evm_27.TU.AmTr_v1.0_scaffold00008.204 evm_27.TU.AmTr_v1.0_scaffold00054.78 evm_27.TU.AmTr_v1.0_scaffold00045.12 evm_27.TU.AmTr_v1.0_scaffold00061.89 evm_27.TU.AmTr_v1.0_scaffold00039.75 evm_27.TU.AmTr_v1.0_scaffold00125.18 evm_27.TU.AmTr_v1.0_scaffold00056.122 evm_27.TU.AmTr_v1.0_scaffold00023.16 evm_27.TU.AmTr_v1.0_scaffold00022.24 evm_27.TU.AmTr_v1.0_scaffold00010.91 evm_27.TU.AmTr_v1.0_scaffold00122.34 evm_27.TU.AmTr_v1.0_scaffold01092.2 evm_27.TU.AmTr_v1.0_scaffold00031.65
evm_27.TU.AmTr_v1.0_scaffold00085.89 evm_27.TU.AmTr_v1.0_scaffold00067.42 evm_27.TU.AmTr_v1.0_scaffold00044.81 evm_27.TU.AmTr_v1.0_scaffold00011.132 evm_27.TU.AmTr_v1.0_scaffold00131.61 evm_27.TU.AmTr_v1.0_scaffold00095.116 evm_27.TU.AmTr_v1.0_scaffold00067.33 evm_27.TU.AmTr_v1.0_scaffold00024.56 evm_27.TU.AmTr_v1.0_scaffold00021.278 evm_27.TU.AmTr_v1.0_scaffold00027.111 evm_27.TU.AmTr_v1.0_scaffold00110.27 evm_27.TU.AmTr_v1.0_scaffold00057.104 evm_27.TU.AmTr_v1.0_scaffold00046.167 evm_27.TU.AmTr_v1.0_scaffold00006.199 evm_27.TU.AmTr_v1.0_scaffold00084.3 evm_27.TU.AmTr_v1.0_scaffold00025.327 evm_27.TU.AmTr_v1.0_scaffold00006.233 evm_27.TU.AmTr_v1.0_scaffold00007.395 evm_27.TU.AmTr_v1.0_scaffold00119.4 evm_27.TU.AmTr_v1.0_scaffold00041.69 evm_27.TU.AmTr_v1.0_scaffold00023.117 evm_27.TU.AmTr_v1.0_scaffold00183.16 evm_27.TU.AmTr_v1.0_scaffold00110.45 evm_27.TU.AmTr_v1.0_scaffold00014.27 evm_27.TU.AmTr_v1.0_scaffold00106.33
evm_27.TU.AmTr_v1.0_scaffold00034.30 evm_27.TU.AmTr_v1.0_scaffold00015.27 evm_27.TU.AmTr_v1.0_scaffold00072.119 evm_27.TU.AmTr_v1.0_scaffold00061.105 evm_27.TU.AmTr_v1.0_scaffold00103.106 evm_27.TU.AmTr_v1.0_scaffold00133.49 evm_27.TU.AmTr_v1.0_scaffold00002.489 evm_27.TU.AmTr_v1.0_scaffold00090.24 evm_27.TU.AmTr_v1.0_scaffold00004.59 evm_27.TU.AmTr_v1.0_scaffold00117.57 evm_27.TU.AmTr_v1.0_scaffold00051.37 evm_27.TU.AmTr_v1.0_scaffold00131.28 evm_27.TU.AmTr_v1.0_scaffold00067.199 evm_27.TU.AmTr_v1.0_scaffold00039.22 evm_27.TU.AmTr_v1.0_scaffold00024.67 evm_27.TU.AmTr_v1.0_scaffold00088.13 evm_27.TU.AmTr_v1.0_scaffold00029.397 evm_27.TU.AmTr_v1.0_scaffold00019.259 evm_27.TU.AmTr_v1.0_scaffold00101.57 evm_27.TU.AmTr_v1.0_scaffold00058.124 evm_27.TU.AmTr_v1.0_scaffold00088.158 evm_27.TU.AmTr_v1.0_scaffold00153.34 evm_27.TU.AmTr_v1.0_scaffold00076.27 evm_27.TU.AmTr_v1.0_scaffold02888.1 evm_27.TU.AmTr_v1.0_scaffold00056.167
evm_27.TU.AmTr_v1.0_scaffold00016.32 evm_27.TU.AmTr_v1.0_scaffold00066.16 evm_27.TU.AmTr_v1.0_scaffold00062.238 evm_27.TU.AmTr_v1.0_scaffold00029.80 evm_27.TU.AmTr_v1.0_scaffold00087.55 evm_27.TU.AmTr_v1.0_scaffold00017.82 evm_27.TU.AmTr_v1.0_scaffold00065.65 evm_27.TU.AmTr_v1.0_scaffold00001.75 evm_27.TU.AmTr_v1.0_scaffold00061.207 evm_27.TU.AmTr_v1.0_scaffold00033.135 evm_27.TU.AmTr_v1.0_scaffold00021.29 evm_27.TU.AmTr_v1.0_scaffold00018.99 evm_27.TU.AmTr_v1.0_scaffold00025.375 evm_27.TU.AmTr_v1.0_scaffold00007.122 evm_27.TU.AmTr_v1.0_scaffold00022.114 evm_27.TU.AmTr_v1.0_scaffold00018.22 evm_27.TU.AmTr_v1.0_scaffold00024.207 evm_27.TU.AmTr_v1.0_scaffold00209.4 evm_27.TU.AmTr_v1.0_scaffold00046.179 evm_27.TU.AmTr_v1.0_scaffold00028.125 evm_27.TU.AmTr_v1.0_scaffold00012.132 evm_27.TU.AmTr_v1.0_scaffold00006.106 evm_27.TU.AmTr_v1.0_scaffold00025.354 evm_27.TU.AmTr_v1.0_scaffold00005.167 evm_27.TU.AmTr_v1.0_scaffold00001.380
evm_27.TU.AmTr_v1.0_scaffold00154.28 evm_27.TU.AmTr_v1.0_scaffold00221.3 evm_27.TU.AmTr_v1.0_scaffold00057.172 evm_27.TU.AmTr_v1.0_scaffold00014.70 evm_27.TU.AmTr_v1.0_scaffold00086.64 evm_27.TU.AmTr_v1.0_scaffold00045.337 evm_27.TU.AmTr_v1.0_scaffold00069.91 evm_27.TU.AmTr_v1.0_scaffold00096.63 evm_27.TU.AmTr_v1.0_scaffold00004.125 evm_27.TU.AmTr_v1.0_scaffold00012.349 evm_27.TU.AmTr_v1.0_scaffold00066.171 evm_27.TU.AmTr_v1.0_scaffold00021.167 evm_27.TU.AmTr_v1.0_scaffold00119.63 evm_27.TU.AmTr_v1.0_scaffold00079.1 evm_27.TU.AmTr_v1.0_scaffold00057.213 evm_27.TU.AmTr_v1.0_scaffold00057.48 evm_27.TU.AmTr_v1.0_scaffold00032.280 evm_27.TU.AmTr_v1.0_scaffold00081.24 evm_27.TU.AmTr_v1.0_scaffold00138.10 evm_27.TU.AmTr_v1.0_scaffold00026.53 evm_27.TU.AmTr_v1.0_scaffold00041.98 evm_27.TU.AmTr_v1.0_scaffold00013.68 evm_27.TU.AmTr_v1.0_scaffold00049.95 evm_27.TU.AmTr_v1.0_scaffold00086.105 evm_27.TU.AmTr_v1.0_scaffold00005.105
evm_27.TU.AmTr_v1.0_scaffold00175.21 evm_27.TU.AmTr_v1.0_scaffold00028.80 evm_27.TU.AmTr_v1.0_scaffold00109.92 evm_27.TU.AmTr_v1.0_scaffold00010.56 evm_27.TU.AmTr_v1.0_scaffold00007.17 evm_27.TU.AmTr_v1.0_scaffold02234.1 evm_27.TU.AmTr_v1.0_scaffold00001.358 evm_27.TU.AmTr_v1.0_scaffold00022.217 evm_27.TU.AmTr_v1.0_scaffold00018.105 evm_27.TU.AmTr_v1.0_scaffold00065.107 evm_27.TU.AmTr_v1.0_scaffold00068.101 evm_27.TU.AmTr_v1.0_scaffold00037.88 evm_27.TU.AmTr_v1.0_scaffold00040.26 evm_27.TU.AmTr_v1.0_scaffold00002.520 evm_27.TU.AmTr_v1.0_scaffold00061.33 evm_27.TU.AmTr_v1.0_scaffold00016.65 evm_27.TU.AmTr_v1.0_scaffold00009.361 evm_27.TU.AmTr_v1.0_scaffold00010.79 evm_27.TU.AmTr_v1.0_scaffold00002.492 evm_27.TU.AmTr_v1.0_scaffold00088.114 evm_27.TU.AmTr_v1.0_scaffold00009.403 evm_27.TU.AmTr_v1.0_scaffold00088.148 evm_27.TU.AmTr_v1.0_scaffold00112.26 evm_27.TU.AmTr_v1.0_scaffold00078.85 evm_27.TU.AmTr_v1.0_scaffold00006.224
evm_27.TU.AmTr_v1.0_scaffold00154.55 evm_27.TU.AmTr_v1.0_scaffold00019.402 evm_27.TU.AmTr_v1.0_scaffold00045.182 evm_27.TU.AmTr_v1.0_scaffold00045.139 evm_27.TU.AmTr_v1.0_scaffold00033.260 evm_27.TU.AmTr_v1.0_scaffold00059.237 evm_27.TU.AmTr_v1.0_scaffold00057.220 evm_27.TU.AmTr_v1.0_scaffold00042.74 evm_27.TU.AmTr_v1.0_scaffold00029.243 evm_27.TU.AmTr_v1.0_scaffold02744.1 evm_27.TU.AmTr_v1.0_scaffold00087.29 evm_27.TU.AmTr_v1.0_scaffold00079.2 evm_27.TU.AmTr_v1.0_scaffold00023.43 evm_27.TU.AmTr_v1.0_scaffold00029.253 evm_27.TU.AmTr_v1.0_scaffold01798.1 evm_27.TU.AmTr_v1.0_scaffold00079.127 evm_27.TU.AmTr_v1.0_scaffold00119.32 evm_27.TU.AmTr_v1.0_scaffold00011.190 evm_27.TU.AmTr_v1.0_scaffold00045.314 evm_27.TU.AmTr_v1.0_scaffold00022.297 evm_27.TU.AmTr_v1.0_scaffold00029.326 evm_27.TU.AmTr_v1.0_scaffold00019.406 evm_27.TU.AmTr_v1.0_scaffold00069.107 evm_27.TU.AmTr_v1.0_scaffold00024.319 evm_27.TU.AmTr_v1.0_scaffold00005.57
evm_27.TU.AmTr_v1.0_scaffold00044.46 evm_27.TU.AmTr_v1.0_scaffold00059.40 evm_27.TU.AmTr_v1.0_scaffold00019.232 evm_27.TU.AmTr_v1.0_scaffold00045.92 evm_27.TU.AmTr_v1.0_scaffold00124.23 evm_27.TU.AmTr_v1.0_scaffold00125.9 evm_27.TU.AmTr_v1.0_scaffold00025.25 evm_27.TU.AmTr_v1.0_scaffold00021.251 evm_27.TU.AmTr_v1.0_scaffold00048.209 evm_27.TU.AmTr_v1.0_scaffold00118.13 evm_27.TU.AmTr_v1.0_scaffold00069.204 evm_27.TU.AmTr_v1.0_scaffold00040.117 evm_27.TU.AmTr_v1.0_scaffold00022.42 evm_27.TU.AmTr_v1.0_scaffold00084.4 evm_27.TU.AmTr_v1.0_scaffold00009.104 evm_27.TU.AmTr_v1.0_scaffold00069.216 evm_27.TU.AmTr_v1.0_scaffold00034.53 evm_27.TU.AmTr_v1.0_scaffold00133.35 evm_27.TU.AmTr_v1.0_scaffold00981.1 evm_27.TU.AmTr_v1.0_scaffold00059.169 evm_27.TU.AmTr_v1.0_scaffold00052.24 evm_27.TU.AmTr_v1.0_scaffold00105.74 evm_27.TU.AmTr_v1.0_scaffold00013.175 evm_27.TU.AmTr_v1.0_scaffold00009.407 evm_27.TU.AmTr_v1.0_scaffold00018.131
evm_27.TU.AmTr_v1.0_scaffold00071.171 evm_27.TU.AmTr_v1.0_scaffold00045.63 evm_27.TU.AmTr_v1.0_scaffold02587.1 evm_27.TU.AmTr_v1.0_scaffold00035.19 evm_27.TU.AmTr_v1.0_scaffold00009.433 evm_27.TU.AmTr_v1.0_scaffold00042.20 evm_27.TU.AmTr_v1.0_scaffold00006.47 evm_27.TU.AmTr_v1.0_scaffold00036.50 evm_27.TU.AmTr_v1.0_scaffold00025.396 evm_27.TU.AmTr_v1.0_scaffold00141.27 evm_27.TU.AmTr_v1.0_scaffold00202.3 evm_27.TU.AmTr_v1.0_scaffold00022.210 evm_27.TU.AmTr_v1.0_scaffold00056.96 evm_27.TU.AmTr_v1.0_scaffold00040.51 evm_27.TU.AmTr_v1.0_scaffold00009.343 evm_27.TU.AmTr_v1.0_scaffold00104.71 evm_27.TU.AmTr_v1.0_scaffold00058.1 evm_27.TU.AmTr_v1.0_scaffold00036.69 evm_27.TU.AmTr_v1.0_scaffold00033.198 evm_27.TU.AmTr_v1.0_scaffold00007.194 evm_27.TU.AmTr_v1.0_scaffold00061.235 evm_27.TU.AmTr_v1.0_scaffold00636.1 evm_27.TU.AmTr_v1.0_scaffold00008.140 evm_27.TU.AmTr_v1.0_scaffold00165.41 evm_27.TU.AmTr_v1.0_scaffold00019.54
evm_27.TU.AmTr_v1.0_scaffold00022.59 evm_27.TU.AmTr_v1.0_scaffold00190.1 evm_27.TU.AmTr_v1.0_scaffold00045.203 evm_27.TU.AmTr_v1.0_scaffold00010.326 evm_27.TU.AmTr_v1.0_scaffold00106.64 evm_27.TU.AmTr_v1.0_scaffold00119.44 evm_27.TU.AmTr_v1.0_scaffold00056.135 evm_27.TU.AmTr_v1.0_scaffold00062.2 evm_27.TU.AmTr_v1.0_scaffold00065.161 evm_27.TU.AmTr_v1.0_scaffold00012.182 evm_27.TU.AmTr_v1.0_scaffold00023.110 evm_27.TU.AmTr_v1.0_scaffold00099.18 evm_27.TU.AmTr_v1.0_scaffold00059.143 evm_27.TU.AmTr_v1.0_scaffold00054.2 evm_27.TU.AmTr_v1.0_scaffold00088.42 evm_27.TU.AmTr_v1.0_scaffold00029.255 evm_27.TU.AmTr_v1.0_scaffold00010.145 evm_27.TU.AmTr_v1.0_scaffold00013.219 evm_27.TU.AmTr_v1.0_scaffold00018.3 evm_27.TU.AmTr_v1.0_scaffold01989.1 evm_27.TU.AmTr_v1.0_scaffold00032.59 evm_27.TU.AmTr_v1.0_scaffold00003.191 evm_27.TU.AmTr_v1.0_scaffold00171.28 evm_27.TU.AmTr_v1.0_scaffold00069.25 evm_27.TU.AmTr_v1.0_scaffold03150.1
evm_27.TU.AmTr_v1.0_scaffold00080.71 evm_27.TU.AmTr_v1.0_scaffold00083.12 evm_27.TU.AmTr_v1.0_scaffold00041.71 evm_27.TU.AmTr_v1.0_scaffold00067.24 evm_27.TU.AmTr_v1.0_scaffold00001.469 evm_27.TU.AmTr_v1.0_scaffold00040.260 evm_27.TU.AmTr_v1.0_scaffold00149.29 evm_27.TU.AmTr_v1.0_scaffold00082.29 evm_27.TU.AmTr_v1.0_scaffold00001.309 evm_27.TU.AmTr_v1.0_scaffold00868.1 evm_27.TU.AmTr_v1.0_scaffold00109.6 evm_27.TU.AmTr_v1.0_scaffold00071.100 evm_27.TU.AmTr_v1.0_scaffold00042.76 evm_27.TU.AmTr_v1.0_scaffold00120.41 evm_27.TU.AmTr_v1.0_scaffold00066.61 evm_27.TU.AmTr_v1.0_scaffold00083.21 evm_27.TU.AmTr_v1.0_scaffold00020.8 evm_27.TU.AmTr_v1.0_scaffold00021.63 evm_27.TU.AmTr_v1.0_scaffold00001.594 evm_27.TU.AmTr_v1.0_scaffold00002.466 evm_27.TU.AmTr_v1.0_scaffold00065.162 evm_27.TU.AmTr_v1.0_scaffold00147.25 evm_27.TU.AmTr_v1.0_scaffold00005.178 evm_27.TU.AmTr_v1.0_scaffold00040.89 evm_27.TU.AmTr_v1.0_scaffold00085.110
evm_27.TU.AmTr_v1.0_scaffold00040.228 evm_27.TU.AmTr_v1.0_scaffold00167.29 evm_27.TU.AmTr_v1.0_scaffold00007.277 evm_27.TU.AmTr_v1.0_scaffold00096.3 evm_27.TU.AmTr_v1.0_scaffold00016.350 evm_27.TU.AmTr_v1.0_scaffold00026.26 evm_27.TU.AmTr_v1.0_scaffold00022.71 evm_27.TU.AmTr_v1.0_scaffold00058.140 evm_27.TU.AmTr_v1.0_scaffold00154.33 evm_27.TU.AmTr_v1.0_scaffold00038.245 evm_27.TU.AmTr_v1.0_scaffold00126.1 evm_27.TU.AmTr_v1.0_scaffold00061.146 evm_27.TU.AmTr_v1.0_scaffold00029.16 evm_27.TU.AmTr_v1.0_scaffold00029.176 evm_27.TU.AmTr_v1.0_scaffold00006.147 evm_27.TU.AmTr_v1.0_scaffold00202.1 evm_27.TU.AmTr_v1.0_scaffold00046.63 evm_27.TU.AmTr_v1.0_scaffold00025.95 evm_27.TU.AmTr_v1.0_scaffold00020.39 evm_27.TU.AmTr_v1.0_scaffold00315.1 evm_27.TU.AmTr_v1.0_scaffold00003.264 evm_27.TU.AmTr_v1.0_scaffold00057.271 evm_27.TU.AmTr_v1.0_scaffold00032.253 evm_27.TU.AmTr_v1.0_scaffold00005.140 evm_27.TU.AmTr_v1.0_scaffold00015.111

Regulon: evm_27.TU.AmTr_v1.0_scaffold00006.175 targets
